Organism: Paraburkholderia tuberum. Proteins placed by automatic annotation (unreviewed entries).

Sub-pathway: 1,4-dihydroxy-2-naphthoate from chorismate
Step 6 of 7: 1,4-dihydroxy-2-naphthoyl-CoA synthase (EC 4.1.3.36). Genes: menB (SAMN05445850_5641, A0A1H1JTK5)
  2-succinylbenzoyl-CoA + H(+) = 1,4-dihydroxy-2-naphthoyl-CoA + H2O [RHEA:26562]

Pathway: 1,4-dihydroxy-2-naphthoate biosynthesis (quinol/quinone metabolism) in Paraburkholderia tuberum.
